MapMan bin: Solute transport > carrier-mediated transport > DMT superfamily > solute transporter (NIPA)
Species: Vanilla planifolia
Database: MapMan bin assignment (PLAZA 5.0)
Identifier: 24.2.1.4
Parent bin: Solute transport > carrier-mediated transport > DMT superfamily

Genes assigned to this bin (11):
HPP92_024554 HPP92_016118 HPP92_000328 HPP92_000076 HPP92_021581 HPP92_009766 HPP92_003139 HPP92_007653 HPP92_000422 HPP92_000355 HPP92_009749
